Cell cycle organisation > organellar DNA replication > DNA primase and helicase (TWINKLE)
Phyllostachys edulis, MapMan bin assignment (PLAZA 5.0)

Identifier: 13.5.2
Parent bin: Cell cycle organisation > organellar DNA replication

Genes assigned to this bin (2):
- PH02Gene17436
- PH02Gene41952
